EMBL GEMs Acholeplasma multilocale ATCC 49900: Valine, leucine, and isoleucine metabolism
Organism: Acholeplasma multilocale ATCC 49900
6 reactions and 1 gene.
The model file names no subsystems; reactions are grouped by the subsystem or pathway that their identifiers have in BiGG, VMH, KEGG or MetaCyc, so a group may be only a fragment of its pathway.

- H+ + 2 Pyruvate -> (S)-2-Acetolactate + CO2 in the cytosol. Acetolactate synthase (EC 2.2.1.6), encoded by WP_051350885.1.
- 2-Oxoglutarate + L-Isoleucine <-> (S)-3-Methyl-2-oxopentanoate + L-Glutamate in the cytosol. Isoleucine transaminase (EC 2.6.1.42), no gene assigned.
- L-Threonine -> 2-Oxobutanoate + Ammonium in the cytosol. L-threonine deaminase (EC 4.3.1.19), no gene assigned.
- 2-Oxobutanoate + H+ + Pyruvate -> (S)-2-Aceto-2-hydroxybutanoate + CO2 in the cytosol. 2-aceto-2-hydroxybutanoate synthase (EC 2.2.1.6), encoded by WP_051350885.1.
- (S)-2-Aceto-2-hydroxybutanoate + H+ + Nicotinamide adenine dinucleotide phosphate - reduced <-> (R)-2,3-Dihydroxy-3-methylpentanoate + Nicotinamide adenine dinucleotide phosphate in the cytosol. Ketol-acid reductoisomerase (2-Acetolactate) (EC 1.1.1.86), no gene assigned.
- (R)-2,3-Dihydroxy-3-methylpentanoate -> (S)-3-Methyl-2-oxopentanoate + H2O in the cytosol. Dihydroxy-acid dehydratase (2,3-dihydroxy-3-methylpentanoate) (EC 4.2.1.9), no gene assigned.